Protoheme biosynthesis in Colletotrichum orchidophilum

Class: Porphyrin-containing compound metabolism. Proteins placed by automatic annotation (unreviewed entries).

Sub-pathway: protoheme from protoporphyrin-IX
Step 1 of 1: protoporphyrin ferrochelatase (EC 4.98.1.1). Genes: CORC01_02489 (A0A1G4BL61)
  heme b + 2 H(+) = protoporphyrin IX + Fe(2+) [RHEA:22584]
